Glutathione biosynthesis in Aurantiacibacter gangjinensis

Class: Sulfur metabolism. Proteins placed by automatic annotation (unreviewed entries).

Sub-pathway: glutathione from L-cysteine and L-glutamate
Step 2 of 2: glutathione synthase (EC 6.3.2.3). Genes: gshB (AAW01_02455, A0A0G9MSG8)
  gamma-L-glutamyl-L-cysteine + glycine + ATP = glutathione + ADP + phosphate + H(+) [RHEA:13557]
